# Rsa1.0_01123.1_g00007.1 targets

Organism: Raphanus sativus
Source: PlantRegMap
Method: promoter motif matches that lie in conserved elements or pass the FunTFBS conservation filter

Targets with a functional binding site (FunTFBS) (18):
Rsa1.0_00006.1_g00025.1 Rsa1.0_00090.1_g00014.1 Rsa1.0_00100.1_g00009.1 Rsa1.0_00218.1_g00033.1 Rsa1.0_00589.1_g00009.1 Rsa1.0_00662.1_g00009.1 Rsa1.0_00944.1_g00011.1 Rsa1.0_01186.1_g00004.1 Rsa1.0_01266.1_g00004.1 Rsa1.0_01522.1_g00006.1 Rsa1.0_02041.1_g00007.1 Rsa1.0_02179.1_g00003.1 Rsa1.0_02221.1_g00009.1 Rsa1.0_02364.1_g00004.1 Rsa1.0_03174.1_g00006.1 Rsa1.0_04063.1_g00002.1 Rsa1.0_04235.1_g00003.1 Rsa1.0_04760.1_g00002.1

Targets with a motif in a conserved element (138):
Rsa1.0_03853.1_g00005.1, Rsa1.0_02345.1_g00007.1, Rsa1.0_01728.1_g00002.1, Rsa1.0_00695.1_g00006.1, Rsa1.0_00795.1_g00006.1, Rsa1.0_04041.1_g00003.1, Rsa1.0_01034.1_g00002.1, Rsa1.0_00037.1_g00044.1, Rsa1.0_00494.1_g00015.1, Rsa1.0_00007.1_g00020.1, Rsa1.0_01692.1_g00001.1, Rsa1.0_05319.1_g00002.1, Rsa1.0_00280.1_g00012.1, Rsa1.0_01525.1_g00001.1, Rsa1.0_03527.1_g00004.1, Rsa1.0_00427.1_g00001.1, Rsa1.0_01058.1_g00010.1, Rsa1.0_01266.1_g00012.1, Rsa1.0_00636.1_g00019.1, Rsa1.0_00526.1_g00007.1, Rsa1.0_01237.1_g00007.1, Rsa1.0_00154.1_g00009.1, Rsa1.0_00465.1_g00013.1, Rsa1.0_06073.1_g00002.1, Rsa1.0_00078.1_g00001.1,
Rsa1.0_01889.1_g00005.1, Rsa1.0_04563.1_g00004.1, Rsa1.0_00038.1_g00033.1, Rsa1.0_00632.1_g00023.1, Rsa1.0_03569.1_g00004.1, Rsa1.0_01948.1_g00005.1, Rsa1.0_02287.1_g00002.1, Rsa1.0_02756.1_g00005.1, Rsa1.0_00070.1_g00027.1, Rsa1.0_00065.1_g00066.1, Rsa1.0_01942.1_g00002.1, Rsa1.0_01156.1_g00010.1, Rsa1.0_01192.1_g00002.1, Rsa1.0_00880.1_g00001.1, Rsa1.0_00457.1_g00008.1, Rsa1.0_00915.1_g00013.1, Rsa1.0_02544.1_g00002.1, Rsa1.0_00200.1_g00004.1, Rsa1.0_00695.1_g00005.1, Rsa1.0_01806.1_g00007.1, Rsa1.0_03134.1_g00007.1, Rsa1.0_00353.1_g00009.1, Rsa1.0_00446.1_g00013.1, Rsa1.0_00251.1_g00042.1, Rsa1.0_00093.1_g00015.1,
Rsa1.0_03613.1_g00003.1, Rsa1.0_04310.1_g00003.1, Rsa1.0_00196.1_g00016.1, Rsa1.0_01156.1_g00011.1, Rsa1.0_00509.1_g00009.1, Rsa1.0_01338.1_g00015.1, Rsa1.0_00372.1_g00016.1, Rsa1.0_00835.1_g00012.1, Rsa1.0_00145.1_g00020.1, Rsa1.0_02999.1_g00004.1, Rsa1.0_00556.1_g00011.1, Rsa1.0_06340.1_g00002.1, Rsa1.0_00576.1_g00026.1, Rsa1.0_04085.1_g00001.1, Rsa1.0_00604.1_g00018.1, Rsa1.0_00089.1_g00025.1, Rsa1.0_04140.1_g00001.1, Rsa1.0_05934.1_g00001.1, Rsa1.0_00754.1_g00014.1, Rsa1.0_06386.1_g00001.1, Rsa1.0_02000.1_g00004.1, Rsa1.0_00196.1_g00017.1, Rsa1.0_01065.1_g00010.1, Rsa1.0_01677.1_g00001.1, Rsa1.0_00341.1_g00011.1,
Rsa1.0_00190.1_g00001.1, Rsa1.0_05547.1_g00002.1, Rsa1.0_00093.1_g00048.1, Rsa1.0_00883.1_g00013.1, Rsa1.0_00354.1_g00021.1, Rsa1.0_01705.1_g00004.1, Rsa1.0_01719.1_g00010.1, Rsa1.0_02019.1_g00008.1, Rsa1.0_00008.1_g00047.1, Rsa1.0_00201.1_g00018.1, Rsa1.0_01889.1_g00006.1, Rsa1.0_01401.1_g00007.1, Rsa1.0_02146.1_g00006.1, Rsa1.0_00040.1_g00015.1, Rsa1.0_00128.1_g00009.1, Rsa1.0_00344.1_g00021.1, Rsa1.0_00191.1_g00001.1, Rsa1.0_01218.1_g00002.1, Rsa1.0_00997.1_g00011.1, Rsa1.0_01905.1_g00004.1, Rsa1.0_00964.1_g00024.1, Rsa1.0_00250.1_g00016.1, Rsa1.0_01724.1_g00003.1, Rsa1.0_01110.1_g00007.1, Rsa1.0_04140.1_g00002.1,
Rsa1.0_00056.1_g00066.1, Rsa1.0_02650.1_g00006.1, Rsa1.0_04510.1_g00002.1, Rsa1.0_01035.1_g00008.1, Rsa1.0_00313.1_g00005.1, Rsa1.0_00285.1_g00003.1, Rsa1.0_00621.1_g00004.1, Rsa1.0_00115.1_g00010.1, Rsa1.0_00336.1_g00016.1, Rsa1.0_01937.1_g00004.1, Rsa1.0_00540.1_g00007.1, Rsa1.0_03177.1_g00003.1, Rsa1.0_04344.1_g00001.1, Rsa1.0_00329.1_g00038.1, Rsa1.0_00173.1_g00014.1, Rsa1.0_00636.1_g00018.1, Rsa1.0_04635.1_g00002.1, Rsa1.0_02527.1_g00001.1, Rsa1.0_02117.1_g00004.1, Rsa1.0_01121.1_g00003.1, Rsa1.0_06803.1_g00001.1, Rsa1.0_01218.1_g00003.1, Rsa1.0_02409.1_g00001.1, Rsa1.0_00269.1_g00045.1, Rsa1.0_02656.1_g00004.1,
Rsa1.0_00237.1_g00002.1, Rsa1.0_02080.1_g00005.1, Rsa1.0_01261.1_g00003.1, Rsa1.0_04545.1_g00001.1, Rsa1.0_00105.1_g00025.1, Rsa1.0_00105.1_g00026.1, Rsa1.0_00470.1_g00009.1, Rsa1.0_00031.1_g00037.1, Rsa1.0_00546.1_g00020.1, Rsa1.0_01365.1_g00010.1, Rsa1.0_00800.1_g00012.1, Rsa1.0_00556.1_g00003.1, Rsa1.0_04389.1_g00001.1
